Pathway: Alanine, aspartate and glutamate metabolism - Metallosphaera tengchongensis
KEGG pathway mten00250
Organism: Metallosphaera tengchongensis (Prokaryotes > Archaea > Thermoproteota > Metallosphaera)
Projected from a reference pathway through KEGG orthologs, so not all of it need apply to this organism.
Class: Metabolism > Amino acid metabolism

Reactions
* 4-Aminobutanoate <=> Succinate semialdehyde. 4-Aminobutanoate + 2-Oxoglutarate <=> Succinate semialdehyde + L-Glutamate (R01648, EC 2.6.1.19). Catalysed by 4-aminobutyrate aminotransferase: GWK48_06520.
* L-Glutamate <=> Ammonia + 2-Oxoglutarate. L-Glutamate + NAD+ + H2O <=> 2-Oxoglutarate + Ammonia + NADH + H+ (R00243, EC 1.4.1.3). Catalysed by glutamate dehydrogenase (NAD(P)+): GWK48_04050.
* L-Glutamate <=> Ammonia + 2-Oxoglutarate. L-Glutamate + NADP+ + H2O <=> 2-Oxoglutarate + Ammonia + NADPH + H+ (R00248, EC 1.4.1.3). Catalysed by glutamate dehydrogenase (NAD(P)+): GWK48_04050.
* L-Glutamate => L-Glutamine. ATP + L-Glutamate + Ammonia <=> ADP + Orthophosphate + L-Glutamine (R00253, EC 6.3.1.2). Catalysed by glutamine synthetase: glnA (GWK48_01775), GWK48_09380.
* L-Glutamine => Ammonia + L-Glutamate. L-Glutamine + H2O <=> L-Glutamate + Ammonia (R00256, EC 3.5.1.2, 6.3.5.5). Catalysed by carbamoyl-phosphate synthase large subunit: carB (GWK48_03770); carbamoyl-phosphate synthase small subunit: carA (GWK48_03765); phosphoribosylformylglycinamidine synthase subunit PurQ / glutaminase: purQ (GWK48_03715).
* L-Glutamine => Carbamoyl phosphate. 2 ATP + L-Glutamine + HCO3- + H2O <=> 2 ADP + Orthophosphate + L-Glutamate + Carbamoyl phosphate (R00575, EC 6.3.5.5). Catalysed by carbamoyl-phosphate synthase large subunit: carB; carbamoyl-phosphate synthase small subunit: carA.
* 2-Oxoglutaramate => 2-Oxoglutarate. 2-Oxoglutaramate + H2O <=> 2-Oxoglutarate + Ammonia (R00269, EC 3.5.1.3). Catalysed by omega-amidase: GWK48_08005.
* L-Glutamine => D-Glucosamine 6-phosphate. L-Glutamine + D-Fructose 6-phosphate <=> L-Glutamate + D-Glucosamine 6-phosphate (R00768, EC 2.6.1.16). Catalysed by glutamine---fructose-6-phosphate transaminase (isomerizing): glmS (GWK48_01625).
* L-Glutamine => 5-Phosphoribosylamine. 5-Phosphoribosylamine + Diphosphate + L-Glutamate <=> L-Glutamine + 5-Phospho-alpha-D-ribose 1-diphosphate + H2O (R01072, EC 2.4.2.14). Catalysed by amidophosphoribosyltransferase: purF (GWK48_03725), GWK48_03730.
* (S)-1-Pyrroline-5-carboxylate <=> L-Glutamate. (S)-1-Pyrroline-5-carboxylate + NAD+ + 2 H2O <=> L-Glutamate + NADH + H+ (R00707, EC 1.2.1.88). Catalysed by 1-pyrroline-5-carboxylate dehydrogenase: GWK48_07090.
* (S)-1-Pyrroline-5-carboxylate <=> L-Glutamate. (S)-1-Pyrroline-5-carboxylate + NADP+ + 2 H2O <=> L-Glutamate + NADPH + H+ (R00708, EC 1.2.1.88). Catalysed by 1-pyrroline-5-carboxylate dehydrogenase: GWK48_07090.
* 2-Oxosuccinamate => Oxaloacetate. 2-Oxosuccinamate + H2O <=> Oxaloacetate + Ammonia (R00348, EC 3.5.1.3). Catalysed by omega-amidase: GWK48_08005.
* L-Aspartate <=> Oxaloacetate. L-Aspartate + 2-Oxoglutarate <=> Oxaloacetate + L-Glutamate (R00355, EC 2.6.1.1). Catalysed by aspartate aminotransferase: GWK48_02030.
* L-Asparagine => L-Aspartate. L-Asparagine + H2O <=> L-Aspartate + Ammonia (R00485, EC 3.5.1.1). Catalysed by L-asparaginase / beta-aspartyl-peptidase: GWK48_08940.
* L-Aspartate => N6-(1,2-Dicarboxyethyl)-AMP. GTP + IMP + L-Aspartate <=> GDP + Orthophosphate + N6-(1,2-Dicarboxyethyl)-AMP (R01135, EC 6.3.4.4). Catalysed by adenylosuccinate synthase: GWK48_05115.
* N6-(1,2-Dicarboxyethyl)-AMP => Fumarate. N6-(1,2-Dicarboxyethyl)-AMP <=> Fumarate + AMP (R01083, EC 4.3.2.2). Catalysed by adenylosuccinate lyase: GWK48_05100.
* L-Aspartate => N-Carbamoyl-L-aspartate. Carbamoyl phosphate + L-Aspartate <=> Orthophosphate + N-Carbamoyl-L-aspartate (R01397, EC 2.1.3.2). Catalysed by aspartate carbamoyltransferase catalytic subunit: pyrB (GWK48_03340); aspartate carbamoyltransferase regulatory subunit: GWK48_03335.
* L-Aspartate => N-(L-Arginino)succinate. ATP + L-Citrulline + L-Aspartate <=> AMP + Diphosphate + N-(L-Arginino)succinate (R01954, EC 6.3.4.5). Catalysed by argininosuccinate synthase: GWK48_03755.
* N-(L-Arginino)succinate => Fumarate. N-(L-Arginino)succinate <=> Fumarate + L-Arginine (R01086, EC 4.3.2.1). Catalysed by argininosuccinate lyase: argH (GWK48_03760).
